Protein glycosylation in Cellulomonas carbonis T26

Class: Protein modification. Proteins placed by automatic annotation (unreviewed entries).

Other members. Genes: N868_12380 (A0A0A0BSW8)
